Organism: Cobetia crustatorum. Proteins placed by automatic annotation (unreviewed entries).

Sub-pathway: ADP-L-glycero-beta-D-manno-heptose from D-glycero-beta-D-manno-heptose 7-phosphate
Step 3 of 4: D-glycero-beta-D-manno-heptose 1-phosphate adenylyltransferase (EC 2.7.7.70); D-glycero-beta-D-manno-heptose-7-phosphate kinase (EC 2.7.1.167). Genes: hldE (FQP86_05425, A0A558HS48)
  D-glycero-beta-D-manno-heptose 1-phosphate + ATP + H(+) = ADP-D-glycero-beta-D-manno-heptose + diphosphate [RHEA:27465]
  D-glycero-beta-D-manno-heptose 7-phosphate + ATP = D-glycero-beta-D-manno-heptose 1,7-bisphosphate + ADP + H(+) [RHEA:27473]
Step 4 of 4: ADP-glyceromanno-heptose 6-epimerase (EC 5.1.3.20). Genes: rfaD (FQP86_05390, A0A558HS53)
  ADP-D-glycero-beta-D-manno-heptose = ADP-L-glycero-beta-D-manno-heptose [RHEA:17577]

Pathway: ADP-L-glycero-beta-D-manno-heptose biosynthesis (nucleotide-sugar biosynthesis) in Cobetia crustatorum.
